Organism: Chenopodium quinoa
Source: MapMan bin assignment (PLAZA 5.0)

Genes assigned to this bin (13):
- AUR62009386
- AUR62023068
- AUR62024431
- AUR62024904
- AUR62026680
- AUR62027708
- AUR62039462
- AUR62040589
- LOC110689717 (cellulose synthase A catalytic subunit 4 [UDP-forming]-like)
- LOC110704485 (cellulose synthase A catalytic subunit 1 [UDP-forming])
- LOC110707268 (cellulose synthase A catalytic subunit 3 [UDP-forming]-like)
- LOC110715976 (cellulose synthase A catalytic subunit 7 [UDP-forming]-like)
- LOC110721870 (cellulose synthase A catalytic subunit 7 [UDP-forming]-like)

MapMan bin: Cell wall organisation > cellulose > cellulose synthase complex (CSC) > CSC components > cellulose synthase (CesA)
Identifier: 21.1.1.1.1
Parent bin: Cell wall organisation > cellulose > cellulose synthase complex (CSC) > CSC components
